# Syna
Organism: Mus musculus (translated from human by orthology)
Evidence: text mining, prediction, high-throughput screens or automatic expansion of pathway diagrams; not curated as such by hand
Identifier: Q5G5D5
Protein name: Syncytin-A

Text-mined or predicted regulation:
Transcription factors without a cited paper, each regulates transcription of Syna: Cebpa, Ctcf, Egr1, Esr1, Ets1, Fos, Gata2, Hnf4a, Runx1, Tfap2c [PAZAR, DoRothEA confidence D]